Thyroid hormone biosynthesis in Ardeotis kori

Class: Hormone biosynthesis. Proteins placed by automatic annotation (unreviewed entries).

Member: NAD(P)H oxidase (H2O2-forming) (EC 1.6.3.1). Genes: Duox2 (ARDKOR_R10441, A0A7K8L456)
  NADH + O2 + H(+) = H2O2 + NAD(+) [RHEA:11264]
  NADPH + O2 + H(+) = H2O2 + NADP(+) [RHEA:11260]
